# Thiamine metabolism - Brevibacillus composti
KEGG pathway bcop00730
Organism: Brevibacillus composti (Prokaryotes > Bacteria > Bacilli > Brevibacillus)
The steps and any description are KEGG's general ones. This genome's genes are matched to them by orthology.
Class: Metabolism > Metabolism of cofactors and vitamins

## Thiamine biosynthesis, prokaryotes, AIR (+ DXP/glycine) => TMP/TPP (module M00895, complete in this genome)
1) Sulfur-carrier protein => Adenylyl-[sulfur-carrier protein]. Sulfur-carrier protein + ATP <=> Adenylyl-[sulfur-carrier protein] + Diphosphate (R07459, EC 2.7.7.73). Catalysed by sulfur carrier protein ThiS adenylyltransferase: JD108_15870, JD108_16400.
2) Adenylyl-[sulfur-carrier protein] => Thiocarboxy-[sulfur-carrier protein]. [Enzyme]-S-sulfanylcysteine + Adenylyl-[sulfur-carrier protein] + Reduced acceptor <=> AMP + Thiocarboxy-[sulfur-carrier protein] + [Enzyme]-cysteine + Acceptor (R07461, EC 2.8.1.4). Catalysed by tRNA uracil 4-sulfurtransferase: thiI (JD108_06795).
3) New starting compound: Glycine => Iminoglycine. Glycine + Oxygen <=> Iminoglycine + Hydrogen peroxide (R07463, EC 1.4.3.19). Catalysed by glycine oxidase: thiO (JD108_18765).
4) 1-Deoxy-D-xylulose 5-phosphate + Iminoglycine + Thiocarboxy-[sulfur-carrier protein] => 2-[(2R,5Z)-2-Carboxy-4-methylthiazol-5(2H)-ylidene]ethyl phosphate. 1-Deoxy-D-xylulose 5-phosphate + Iminoglycine + Thiocarboxy-[sulfur-carrier protein] <=> 2-[(2R,5Z)-2-Carboxy-4-methylthiazol-5(2H)-ylidene]ethyl phosphate + Sulfur-carrier protein + 2 H2O (R10247, EC 2.8.1.10). Catalysed by thiazole synthase: JD108_12110.
5) 2-[(2R,5Z)-2-Carboxy-4-methylthiazol-5(2H)-ylidene]ethyl phosphate <=> 2-(2-Carboxy-4-methylthiazol-5-yl)ethyl phosphate (R09977, EC 5.3.99.10). Catalysed by thiazole tautomerase (transcriptional regulator TenI): JD108_10875.
6) New starting compound: Aminoimidazole ribotide => 4-Amino-2-methyl-5-(phosphooxymethyl)pyrimidine. Aminoimidazole ribotide + S-Adenosyl-L-methionine <=> 4-Amino-2-methyl-5-(phosphooxymethyl)pyrimidine + 5'-Deoxyadenosine + L-Methionine + Formate + CO (R03472, EC 4.1.99.17). Catalysed by phosphomethylpyrimidine synthase: thiC (JD108_08025).
7) 4-Amino-2-methyl-5-(phosphooxymethyl)pyrimidine => 4-Amino-5-hydroxymethyl-2-methylpyrimidine diphosphate. ATP + 4-Amino-2-methyl-5-(phosphooxymethyl)pyrimidine <=> ADP + 4-Amino-5-hydroxymethyl-2-methylpyrimidine diphosphate (R04509, EC 2.7.4.7). Catalysed by hydroxymethylpyrimidine/phosphomethylpyrimidine kinase: thiD (JD108_13875).
8) 4-Amino-5-hydroxymethyl-2-methylpyrimidine diphosphate + 2-(2-Carboxy-4-methylthiazol-5-yl)ethyl phosphate => Thiamin monophosphate. 4-Amino-5-hydroxymethyl-2-methylpyrimidine diphosphate + 2-(2-Carboxy-4-methylthiazol-5-yl)ethyl phosphate <=> Thiamin monophosphate + Diphosphate + CO2 (R10712, EC 2.5.1.3). Catalysed by thiamine-phosphate pyrophosphorylase: JD108_10880.
9) Thiamin monophosphate => Thiamin diphosphate. ATP + Thiamin monophosphate <=> ADP + Thiamin diphosphate (R00617, EC 2.7.4.16). Catalysed by thiamine-monophosphate kinase: thiL (JD108_02590).

## Thiamine salvage pathway, HMP/HET => TMP (module M00899, complete in this genome)
1) 5-(2-Hydroxyethyl)-4-methylthiazole => 4-Methyl-5-(2-phosphooxyethyl)thiazole. ATP + 5-(2-Hydroxyethyl)-4-methylthiazole <=> ADP + 4-Methyl-5-(2-phosphooxyethyl)thiazole (R04448, EC 2.7.1.50). Catalysed by hydroxyethylthiazole kinase: thiM (JD108_08085).
2) New starting compound: 4-Amino-5-hydroxymethyl-2-methylpyrimidine => 4-Amino-2-methyl-5-(phosphooxymethyl)pyrimidine. ATP + 4-Amino-5-hydroxymethyl-2-methylpyrimidine <=> ADP + 4-Amino-2-methyl-5-(phosphooxymethyl)pyrimidine (R03471, EC 2.7.1.49). Catalysed by hydroxymethylpyrimidine/phosphomethylpyrimidine kinase: thiD.
3) 4-Amino-2-methyl-5-(phosphooxymethyl)pyrimidine => 4-Amino-5-hydroxymethyl-2-methylpyrimidine diphosphate. Reaction R04509 (thiD), as in step 7 of module M00895.
4) 4-Amino-5-hydroxymethyl-2-methylpyrimidine diphosphate + 4-Methyl-5-(2-phosphooxyethyl)thiazole => Thiamin monophosphate. 4-Amino-5-hydroxymethyl-2-methylpyrimidine diphosphate + 4-Methyl-5-(2-phosphooxyethyl)thiazole <=> Diphosphate + Thiamin monophosphate (R03223, EC 2.5.1.3). Catalysed by thiamine-phosphate pyrophosphorylase: JD108_10880.

## Further reactions
* Thiamin monophosphate => Thiamine. Thiamin monophosphate + H2O <=> Thiamine + Orthophosphate (R02135, EC 3.1.3.100). Catalysed by ribosome biogenesis GTPase / thiamine phosphate phosphatase: rsgA (JD108_05795), rsgA (JD108_09155).
* Thiamine => Thiamin diphosphate. ATP + Thiamine <=> AMP + Thiamin diphosphate (R00619, EC 2.7.6.2). Catalysed by thiamine pyrophosphokinase: JD108_21105.
* Thiamin diphosphate => Thiamin monophosphate. Thiamin diphosphate + H2O <=> Thiamin monophosphate + Orthophosphate (R00615, EC 3.6.1.-). Catalysed by ribosome biogenesis GTPase / thiamine phosphate phosphatase: rsgA.
* Thiamin diphosphate => Thiamin triphosphate. Thiamin diphosphate + ADP <=> Thiamin triphosphate + AMP (R11319, EC 2.7.4.3). Catalysed by adenylate kinase: JD108_01470.
* Thiamine => 4-Amino-5-hydroxymethyl-2-methylpyrimidine + 5-(2-Hydroxyethyl)-4-methylthiazole. Thiamine + H2O <=> 4-Amino-5-hydroxymethyl-2-methylpyrimidine + 5-(2-Hydroxyethyl)-4-methylthiazole + H+ (R02133, EC 3.5.99.2). Catalysed by thiaminase (transcriptional activator TenA): tenA (JD108_12105).
* 4-Amino-5-aminomethyl-2-methylpyrimidine => 4-Amino-5-hydroxymethyl-2-methylpyrimidine. 4-Amino-5-aminomethyl-2-methylpyrimidine + H2O <=> 4-Amino-5-hydroxymethyl-2-methylpyrimidine + Ammonia (R09993, EC 3.5.99.2). Catalysed by thiaminase (transcriptional activator TenA): tenA.
* D-Glyceraldehyde 3-phosphate + Pyruvate => 1-Deoxy-D-xylulose 5-phosphate. Pyruvate + D-Glyceraldehyde 3-phosphate <=> 1-Deoxy-D-xylulose 5-phosphate + CO2 (R05636, EC 2.2.1.7). Catalysed by 1-deoxy-D-xylulose-5-phosphate synthase: JD108_13145.
* [Enzyme]-cysteine + L-Cysteine => [Enzyme]-S-sulfanylcysteine. [Enzyme]-cysteine + L-Cysteine <=> [Enzyme]-S-sulfanylcysteine + L-Alanine (R07460, EC 2.8.1.7). Catalysed by cysteine desulfurase: JD108_15170, JD108_06790.

## Modules complete in this genome
* Thiamine salvage pathway, HMP/HET => TMP (M00899)
* Thiamine biosynthesis, prokaryotes, AIR (+ DXP/glycine) => TMP/TPP (M00895)
